One subsystem of Leucobacter sp. isolate H4 (Dengtongchu/Genome-metabolic-model), a genome-scale metabolic model of Leucobacter sp.: 5 reactions.
The model file names no subsystems; reactions are grouped by the subsystem or pathway that their identifiers have in BiGG, VMH, KEGG or MetaCyc, so a group may be only a fragment of its pathway.

- 2,3-Dihydroxybenzoate [cytosol] + H+ [cytosol] => 2,3-dihydroxybenzoate [extracellular space]. DH23t, no gene assigned.
Boundary reactions, extracellular space, leaves the system: Acetamide.
Boundary reactions, cytosol, both ways: Biotin.
Boundary reactions, cytosol, leaves the system: 4,5-dihydroxy-2,3-pentanedione; Isobutyric acid.

Subsystem: Transport of unknown mechanism